AGORA2 Bacteroides thetaiotaomicron ERR1022459: Glycolysis/gluconeogenesis
Organism: Bacteroides thetaiotaomicron ERR1022459
24 reactions and 32 genes.

1. Acetyl Coenzyme A Synthetase (ACS), EC 6.2.1.1
   Acetate + ATP + Coenzyme A -> Acetyl-CoA + AMP + Diphosphate  (cytosol)

2. pyruvate dehydrogenase (dihydrolipoamide) reversible (PDHbr), EC 2.3.1.12
   S-Acetyldihydrolipoamide + Coenzyme A <-> Acetyl-CoA + dihydrolipoamide  (cytosol)
   Genes: ERR1022459.contigs.RAST.CDS.4278

3. pyruvate dehydrogenase (dihydrolipoamide dehydrogenase) (PDHc), EC 1.8.1.4
   dihydrolipoamide + Nicotinamide adenine dinucleotide -> proton + lipoamide + Nicotinamide adenine dinucleotide - reduced  (cytosol)
   Genes: ERR1022459.contigs.RAST.CDS.4727 or ERR1022459.contigs.RAST.CDS.4276 or (ERR1022459.contigs.RAST.CDS.2159 or ERR1022459.contigs.RAST.CDS.1954)

4. alcohol dehydrogenase (ethanol) (ALCD2x), EC 1.1.1.1, 1.1.1.71
   Ethanol + Nicotinamide adenine dinucleotide <-> Acetaldehyde + proton + Nicotinamide adenine dinucleotide - reduced  (cytosol)
   Genes: ERR1022459.contigs.RAST.CDS.4000

5. Enolase (ENO), EC 4.2.1.11
   D-Glycerate 2-phosphate <-> Water + Phosphoenolpyruvate  (cytosol)
   Genes: ERR1022459.contigs.RAST.CDS.3852

6. Pyruvate Kinase (PYK), EC 2.7.1.40
   ADP + proton + Phosphoenolpyruvate -> ATP + Pyruvate  (cytosol)
   Genes: ERR1022459.contigs.RAST.CDS.5133

7. Pyruvate,phosphate dikinase. (PPDK), EC 2.7.9.1
   ATP + hydrogenphosphate + Pyruvate -> AMP + proton + Phosphoenolpyruvate + Diphosphate  (cytosol)
   Genes: ERR1022459.contigs.RAST.CDS.1701

8. phosphoenolpyruvate synthase (PPS), EC 2.7.9.2
   ATP + Water + Pyruvate -> AMP + 2 proton + Phosphoenolpyruvate + hydrogenphosphate  (cytosol)
   Genes: ERR1022459.contigs.RAST.CDS.936

9. aldose 1-epimerase (glucose), reversible (GALM1r), EC 5.1.3.3
   beta D-glucose <-> D-glucose  (cytosol)
   Genes: ERR1022459.contigs.RAST.CDS.4322 or ERR1022459.contigs.RAST.CDS.4335 or ERR1022459.contigs.RAST.CDS.3695 or ERR1022459.contigs.RAST.CDS.5124 or ERR1022459.contigs.RAST.CDS.3692

10. Hexokinase (D-Glucose:ATP) (HEX1), EC 2.7.1.1, 2.7.1.2
   ATP + D-glucose -> ADP + D-Glucose 6-phosphate + proton  (cytosol)
   Genes: (ERR1022459.contigs.RAST.CDS.3913 or ERR1022459.contigs.RAST.CDS.1034) or ERR1022459.contigs.RAST.CDS.1016

11. alpha-D-Glucose 6-phosphate ketol-isomerase (G6PI), EC 5.3.1.9
   D-Glucose 6-phosphate <-> beta-D-glucose 6-phosphate  (cytosol)
   Genes: ERR1022459.contigs.RAST.CDS.1224

12. beta-D-Glucose 6-phosphate ketol-isomerase (G6PI3), EC 5.3.1.9
   beta-D-glucose 6-phosphate <-> D-Fructose 6-phosphate  (cytosol)
   Genes: ERR1022459.contigs.RAST.CDS.1224

13. Phosphofructokinase (PFK), EC 2.7.1.11
   ATP + D-Fructose 6-phosphate -> ADP + D-Fructose 1,6-bisphosphate + proton  (cytosol)
   Genes: ERR1022459.contigs.RAST.CDS.1173 or ERR1022459.contigs.RAST.CDS.867

14. Fructose-Bisphosphate Aldolase (FBA), EC 4.1.2.13
   D-Fructose 1,6-bisphosphate <-> Dihydroxyacetone phosphate + Glyceraldehyde 3-phosphate  (cytosol)
   Genes: ERR1022459.contigs.RAST.CDS.249 or ERR1022459.contigs.RAST.CDS.282

15. Triose-Phosphate Isomerase (TPI), EC 5.3.1.1
   Dihydroxyacetone phosphate <-> Glyceraldehyde 3-phosphate  (cytosol)
   Genes: ERR1022459.contigs.RAST.CDS.2288 or ERR1022459.contigs.RAST.CDS.2287

16. Glyceraldehyde-3-Phosphate Dehydrogenase (GAPD), EC 1.2.1.12, 1.2.1.59
   Glyceraldehyde 3-phosphate + Nicotinamide adenine dinucleotide + hydrogenphosphate <-> 3-Phospho-D-glyceroyl phosphate + proton + Nicotinamide adenine dinucleotide - reduced  (cytosol)
   Genes: ERR1022459.contigs.RAST.CDS.3088

17. Phosphoglycerate Kinase (PGK), EC 2.7.2.3
   3-Phospho-D-glycerate + ATP <-> 3-Phospho-D-glyceroyl phosphate + ADP  (cytosol)
   Genes: ERR1022459.contigs.RAST.CDS.269

18. Fructose-Bisphosphatase (FBP), EC 3.1.3.11
   D-Fructose 1,6-bisphosphate + Water -> D-Fructose 6-phosphate + hydrogenphosphate  (cytosol)
   Genes: ERR1022459.contigs.RAST.CDS.4360

19. Glucose-6-Phosphate Isomerase (PGI), EC 5.3.1.9
   D-Glucose 6-phosphate <-> D-Fructose 6-phosphate  (cytosol)
   Genes: ERR1022459.contigs.RAST.CDS.1224

20. phosphoglucomutase (PGMT2), EC 5.4.2.2
   beta D-Glucose 1-phosphate <-> beta-D-glucose 6-phosphate  (cytosol)
   Genes: ERR1022459.contigs.RAST.CDS.1227

21. Phosphoglucomutase (PGMT), EC 5.4.2.2, 5.4.2.5, 5.4.2.8
   D-Glucose 1-phosphate <-> D-Glucose 6-phosphate  (cytosol)
   Genes: ERR1022459.contigs.RAST.CDS.2150

22. ATPD-glucose 6-phosphotransferase (HEXb), EC 2.7.1.1
   ATP + beta D-glucose -> ADP + beta-D-glucose 6-phosphate + proton  (cytosol)
   Genes: (ERR1022459.contigs.RAST.CDS.3913 or ERR1022459.contigs.RAST.CDS.1034) or ERR1022459.contigs.RAST.CDS.1016

23. Phosphofructokinase (PFK_2), EC 2.7.1.11
   ATP + D-Tagatose 6-phosphate -> ADP + proton + D-Tagatose 1,6-biphosphate  (cytosol)
   Genes: ERR1022459.contigs.RAST.CDS.867 or ERR1022459.contigs.RAST.CDS.1173

24. Phosphoglycerate Mutase (PGM), EC 5.4.2.1, 5.4.2.11, 5.4.2.12
   D-Glycerate 2-phosphate <-> 3-Phospho-D-glycerate  (cytosol)
   Genes: ERR1022459.contigs.RAST.CDS.281 or ERR1022459.contigs.RAST.CDS.794

Genes: ERR1022459.contigs.RAST.CDS.4000, ERR1022459.contigs.RAST.CDS.3852, ERR1022459.contigs.RAST.CDS.249, ERR1022459.contigs.RAST.CDS.282, ERR1022459.contigs.RAST.CDS.4360, ERR1022459.contigs.RAST.CDS.1224, ERR1022459.contigs.RAST.CDS.4322, ERR1022459.contigs.RAST.CDS.4335, ERR1022459.contigs.RAST.CDS.3695, ERR1022459.contigs.RAST.CDS.5124, ERR1022459.contigs.RAST.CDS.3692, ERR1022459.contigs.RAST.CDS.3088, ERR1022459.contigs.RAST.CDS.3913, ERR1022459.contigs.RAST.CDS.1034, ERR1022459.contigs.RAST.CDS.1016, ERR1022459.contigs.RAST.CDS.4278, ERR1022459.contigs.RAST.CDS.4727, ERR1022459.contigs.RAST.CDS.4276, ERR1022459.contigs.RAST.CDS.2159, ERR1022459.contigs.RAST.CDS.1954, ERR1022459.contigs.RAST.CDS.1173, ERR1022459.contigs.RAST.CDS.867, ERR1022459.contigs.RAST.CDS.269, ERR1022459.contigs.RAST.CDS.281, ERR1022459.contigs.RAST.CDS.794, ERR1022459.contigs.RAST.CDS.2150, ERR1022459.contigs.RAST.CDS.1227, ERR1022459.contigs.RAST.CDS.1701, ERR1022459.contigs.RAST.CDS.936, ERR1022459.contigs.RAST.CDS.5133, ERR1022459.contigs.RAST.CDS.2288, ERR1022459.contigs.RAST.CDS.2287